S-adenosyl-L-methionine biosynthesis in Chloropsis cyanopogon

Class: Amino-acid biosynthesis. Proteins placed by automatic annotation (unreviewed entries).

Sub-pathway: S-adenosyl-L-methionine from L-methionine
Step 1 of 1: methionine adenosyltransferase (EC 2.5.1.6). Genes: Mat2a (CHLCYA_R04037, A0A852AUA2), Mat1a (CHLCYA_R12760, A0A852B8H3)
  L-methionine + ATP + H2O = S-adenosyl-L-methionine + phosphate + diphosphate [RHEA:21080]

Not placed at a step:
Other members. Genes: Mat2b (CHLCYA_R06492, A0A852ASZ8)
